MapMan bin: Solute transport > carrier-mediated transport > DMT superfamily > nucleobase cation transporter (UPS)
Species: Daucus carota
Database: MapMan bin assignment (PLAZA 5.0)
Identifier: 24.2.1.2
Parent bin: Solute transport > carrier-mediated transport > DMT superfamily

Genes assigned to this bin (4):
DCAR_011041, DCAR_007193, DCAR_027473, DCAR_023803
